Glyoxylate cycle in Talaromyces amestolkiae

Class: Carbohydrate metabolism. Proteins placed by automatic annotation (unreviewed entries).

Sub-pathway: (S)-malate from isocitrate
Step 2 of 2: malate synthase (EC 2.3.3.9). Genes: BHQ10_000722 (A0A364KMD3)
  glyoxylate + acetyl-CoA + H2O = (S)-malate + CoA + H(+) [RHEA:18181]
